A KEGG organism pathway
Organism: Staphylococcus lutrae (Prokaryotes > Bacteria > Bacilli > Staphylococcus)
Genes are placed on KEGG's reference pathway by orthology. The organism may not use every step.

[Reactions]
3-Oxopropanoate => Acetyl-CoA. 3-Oxopropanoate + CoA + NAD+ <=> Acetyl-CoA + CO2 + NADH + H+ (R00705, EC 1.2.1.18, 1.2.1.27). Catalysed by malonate-semialdehyde dehydrogenase (acetylating) / methylmalonate-semialdehyde dehydrogenase: B5P37_04985.
3-Oxopropanoate => Acetyl-CoA. 3-Oxopropanoate + CoA + NADP+ <=> Acetyl-CoA + CO2 + NADPH + H+ (R00706, EC 1.2.1.18). Catalysed by malonate-semialdehyde dehydrogenase (acetylating) / methylmalonate-semialdehyde dehydrogenase: B5P37_04985.
Propanoyl-CoA <=> Propionyladenylate. Propionyladenylate + CoA <=> AMP + Propanoyl-CoA (R00926, EC 6.2.1.1). Catalysed by acetyl-CoA synthetase: B5P37_00950.
Propionyladenylate <=> Propanoate. ATP + Propanoate <=> Diphosphate + Propionyladenylate (R01354, EC 6.2.1.1). Catalysed by acetyl-CoA synthetase: B5P37_00950.
Propanoyl phosphate <=> Propanoyl-CoA. Propanoyl-CoA + Orthophosphate <=> Propanoyl phosphate + CoA (R00921, EC 2.3.1.8). Catalysed by phosphate acetyltransferase: B5P37_07380.
2-Oxobutanoate <=> Propanoyl-CoA. 2-Oxobutanoate + CoA <=> Propanoyl-CoA + Formate (R06987, EC 2.3.1.54). Catalysed by formate C-acetyltransferase: B5P37_04225.
Thiamin diphosphate + 2-Oxobutanoate => 2-(alpha-Hydroxypropyl)thiamine diphosphate. 2-Oxobutanoate + Thiamin diphosphate <=> 2-(alpha-Hydroxypropyl)thiamine diphosphate + CO2 (R10996, EC 1.2.4.4). Catalysed by 2-oxoisovalerate dehydrogenase E1 component subunit alpha: B5P37_11610; 2-oxoisovalerate dehydrogenase E1 component subunit beta: B5P37_11605.
2-(alpha-Hydroxypropyl)thiamine diphosphate + Enzyme N6-(lipoyl)lysine <=> Enzyme N6-(S-propyldihydrolipoyl)lysine + Thiamin diphosphate (R10997, EC 1.2.4.4). Catalysed by 2-oxoisovalerate dehydrogenase E1 component subunit alpha: B5P37_11610; 2-oxoisovalerate dehydrogenase E1 component subunit beta: B5P37_11605.
Enzyme N6-(S-propyldihydrolipoyl)lysine => Enzyme N6-(dihydrolipoyl)lysine + Propanoyl-CoA. Propanoyl-CoA + Enzyme N6-(dihydrolipoyl)lysine <=> CoA + Enzyme N6-(S-propyldihydrolipoyl)lysine (R10998, EC 2.3.1.168). Catalysed by 2-oxoisovalerate dehydrogenase E2 component (dihydrolipoyl transacylase): B5P37_11600.
Enzyme N6-(dihydrolipoyl)lysine => Enzyme N6-(lipoyl)lysine. Enzyme N6-(dihydrolipoyl)lysine + NAD+ <=> Enzyme N6-(lipoyl)lysine + NADH + H+ (R07618, EC 1.8.1.4). Catalysed by dihydrolipoyl dehydrogenase: B5P37_11615, B5P37_05650, B5P37_09545.
Propanoate <=> Propanoyl-CoA. Acetyl-CoA + Propanoate <=> Acetate + Propanoyl-CoA (R00928, EC 2.8.3.1). Catalysed by propionate CoA-transferase: B5P37_05145.
Propanoate <=> Propanoyl phosphate. ATP + Propanoate <=> ADP + Propanoyl phosphate (R01353, EC 2.7.2.1). Catalysed by acetate kinase: B5P37_00835.
Propenoyl-CoA => Propanoyl-CoA. Propanoyl-CoA + NADP+ <=> Propenoyl-CoA + NADPH + H+ (R00919, EC 1.3.1.-). Catalysed by acrylyl-CoA reductase (NADPH): B5P37_03935.
Acetyl-CoA => Malonyl-CoA. ATP + Acetyl-CoA + HCO3- <=> ADP + Orthophosphate + Malonyl-CoA (R00742, EC 6.4.1.2). Catalysed by acetyl-CoA carboxylase, biotin carboxylase subunit: B5P37_00365, B5P37_11680; acetyl-CoA carboxylase carboxyl transferase subunit alpha: B5P37_00775; acetyl-CoA carboxylase biotin carboxyl carrier protein: B5P37_00370, B5P37_11685.
(S)-Methylmalonate semialdehyde => Propanoyl-CoA. (S)-Methylmalonate semialdehyde + CoA + NAD+ <=> Propanoyl-CoA + CO2 + NADH + H+ (R00935, EC 1.2.1.27). Catalysed by malonate-semialdehyde dehydrogenase (acetylating) / methylmalonate-semialdehyde dehydrogenase: B5P37_04985.
Succinate <=> Succinyl-CoA. ATP + Succinate + CoA <=> ADP + Orthophosphate + Succinyl-CoA (R00405, EC 6.2.1.5). Catalysed by succinyl-CoA synthetase alpha subunit: B5P37_10390; succinyl-CoA synthetase beta subunit: B5P37_10385.
2-Hydroxybutanoic acid <=> 2-Oxobutanoate. 2-Hydroxybutanoic acid + NAD+ <=> 2-Oxobutanoate + NADH + H+ (R01000, EC 1.1.1.27). Catalysed by L-lactate dehydrogenase: B5P37_01100, B5P37_04010.
(S)-Lactate <=> Lactoyl-CoA. Lactoyl-CoA + Propanoate <=> (S)-Lactate + Propanoyl-CoA (R01449, EC 2.8.3.1). Catalysed by propionate CoA-transferase: B5P37_05145.

Name of this pathway: Propanoate metabolism - Staphylococcus lutrae
KEGG pathway slz00640
Class: Metabolism > Carbohydrate metabolism
